Organism: Peribacillus deserti. Proteins placed by automatic annotation (unreviewed entries).

Member: N-acetylglucosaminyldiphosphoundecaprenol N-acetyl-beta-D-mannosaminyltransferase (EC 2.4.1.187). Genes: CUU66_04370 (A0A2N5M9L3)
  UDP-N-acetyl-alpha-D-mannosamine + N-acetyl-alpha-D-glucosaminyl-di-trans,octa-cis-undecaprenyl diphosphate = N-acetyl-beta-D-mannosaminyl-(1->4)-N-acetyl-alpha-D-glucosaminyl di-trans,octa-cis-undecaprenyl diphosphate + UDP + H(+) [RHEA:16053]

Pathway: teichoic acid biosynthesis (cell wall biogenesis) in Peribacillus deserti.
